Organism: Thermoanaerobacter pseudethanolicus ATCC 33223. Proteins placed by automatic annotation (unreviewed entries).

Other members. Genes: lspA (Teth39_1350, B0KA41)

Pathway: lipoprotein biosynthesis (signal peptide cleavage) (protein modification) in Thermoanaerobacter pseudethanolicus ATCC 33223.
